PpGpp biosynthesis in Streptomyces ipomoeae 91-03

Class: Purine metabolism. Proteins placed by automatic annotation (unreviewed entries).

Sub-pathway: ppGpp from GTP
Step 1 of 2: GTP diphosphokinase (EC 2.7.6.5). Genes: relA (STRIP9103_01511, L1KSK0)
  GTP + ATP = guanosine 3'-diphosphate 5'-triphosphate + AMP [RHEA:22088]
